One subsystem of 16bestgem Ascophyllum nodosum MALE, a genome-scale metabolic model of Ascophyllum nodosum: 4 reactions and 11 genes.

reaction | equation | compartment | EC | gene rule | PMID
5,10-Methylenetetrahydrofolate:3-methyl-2-oxobutanoate | a 5,10-methylenetetrahydrofolate + 3-methyl-2-oxobutanoate + H2O <=> 2-dehydropantoate + a tetrahydrofolate | cytosol | - | (A_nodosum_M_contig726_8_1) or (A_nodosum_M_contig35_114_2) or (A_nodosum_M_contig1406_3_1) | -
(R)-Pantoate:NADP+ 2-oxidoreductase | 2-dehydropantoate + NADPH + H+ => NADP+ + (R)-pantoate | cytosol | - | (A_nodosum_M_contig1105_5_1) or (A_nodosum_M_contig552_6_1) or (A_nodosum_M_contig468_24_1) or (A_nodosum_M_contig1257_1_5) or (A_nodosum_M_contig1406_3_1) | -
(R)-Pantoate:beta-alanine ligase (AMP-forming) | β-alanine + (R)-pantoate + ATP => H+ + (R)-pantothenate + diphosphate + AMP | cytosol | - | A_nodosum_M_contig35_114_2 | -
ATP:pantothenate 4'-phosphotransferase | (R)-pantothenate + ATP => H+ + (R)-4'-phosphopantothenate + ADP | cytosol | - | (A_nodosum_M_contig1012_15_1) or (A_nodosum_M_contig3784_4_2) or (A_nodosum_M_contig542_7_1 and A_nodosum_M_contig542_9_1) | -

Subsystem: phosphopantothenate biosynthesis I